# Polyketide sugar unit biosynthesis - Thauera aromatica
KEGG pathway tak00523
Organism: Thauera aromatica (Prokaryotes > Bacteria > Betaproteobacteria > Thauera)
The steps and any description are KEGG's general ones. This genome's genes are matched to them by orthology.
Only part of this genome's gene assignments is listed here.
Class: Metabolism > Metabolism of terpenoids and polyketides

## dTDP-L-Rha biosynthesis, Glc-1P => dTDP-L-Rha (module M00793, complete in this genome)
1) D-Glucose 1-phosphate => dTDP-glucose. dTTP + D-Glucose 1-phosphate <=> Diphosphate + dTDP-glucose (R02328, EC 2.7.7.24). Catalysed by glucose-1-phosphate thymidylyltransferase: Tharo_2362, Tharo_2573.
2) dTDP-glucose => dTDP-4-oxo-6-deoxy-D-glucose. dTDP-glucose <=> dTDP-4-oxo-6-deoxy-D-glucose + H2O (R06513, EC 4.2.1.46). Catalysed by dTDP-glucose 4,6-dehydratase: Tharo_2026.
3) dTDP-4-oxo-6-deoxy-D-glucose <=> dTDP-4-dehydro-beta-L-rhamnose (R06514, EC 5.1.3.13). Catalysed by dTDP-4-dehydrorhamnose 3,5-epimerase: Tharo_2361, Tharo_2574.
4) dTDP-4-dehydro-beta-L-rhamnose => dTDP-L-rhamnose. dTDP-L-rhamnose + NADP+ <=> dTDP-4-dehydro-beta-L-rhamnose + NADPH + H+ (R02777, EC 1.1.1.133). Catalysed by dTDP-4-dehydrorhamnose reductase: Tharo_2025.

## Modules complete in this genome
dTDP-L-Rha biosynthesis, Glc-1P => dTDP-L-Rha (M00793)
